Carbohydrate metabolism > starch metabolism > biosynthesis > plastidial phosphoglucose isomerase
Triticum dicoccoides, MapMan bin assignment (PLAZA 5.0)

Identifier: 3.2.2.1
Parent bin: Carbohydrate metabolism > starch metabolism > biosynthesis

Genes assigned to this bin (2):
- TRIDC5AG038670
- TRIDC5BG040780
